# Ribosome - Prodigiosinella aquatilis
KEGG pathway prod03010
Organism: Prodigiosinella aquatilis (Prokaryotes > Bacteria > Enterobacteria > Prodigiosinella)
Genes are placed on KEGG's reference pathway by orthology. The organism may not use every step.
Class: Genetic Information Processing > Translation

## Genes
  rplA (PCO85_01380): large subunit ribosomal protein L1 [K02863]
  rplJ (PCO85_01385): large subunit ribosomal protein L10 [K02864]
  rplK (PCO85_01375): large subunit ribosomal protein L11 [K02867]
  rplM (PCO85_02020): 50S ribosomal protein L13 [K02871]
  rplN (PCO85_20790): large subunit ribosomal protein L14 [K02874]
  rplO (PCO85_20745): large subunit ribosomal protein L15 [K02876]
  rplP (PCO85_20805): large subunit ribosomal protein L16 [K02878]
  rplQ (PCO85_20710): large subunit ribosomal protein L17 [K02879]
  rplR (PCO85_20760): large subunit ribosomal protein L18 [K02881]
  rplB (PCO85_20825): large subunit ribosomal protein L2 [K02886]
  rplT (PCO85_10280): large subunit ribosomal protein L20 [K02887]
  rplU (PCO85_03305): large subunit ribosomal protein L21 [K02888]
  rplV (PCO85_20815): large subunit ribosomal protein L22 [K02890]
  rplW (PCO85_20830): large subunit ribosomal protein L23 [K02892]
  rplX (PCO85_20785): large subunit ribosomal protein L24 [K02895]
  rplY (PCO85_08590): large subunit ribosomal protein L25 [K02897]
  rpmA (PCO85_03310): large subunit ribosomal protein L27 [K02899]
  rpmB (PCO85_00490): large subunit ribosomal protein L28 [K02902]
  rpmC (PCO85_20800): large subunit ribosomal protein L29 [K02904]
  rplC (PCO85_20840): large subunit ribosomal protein L3 [K02906]
  rpmD (PCO85_20750): large subunit ribosomal protein L30 [K02907]
  rpmE (PCO85_21885): large subunit ribosomal protein L31 [K02909]
  rpmF (PCO85_12720): large subunit ribosomal protein L32 [K02911]
  rpmG (PCO85_00485): large subunit ribosomal protein L33 [K02913]
  rpmH (PCO85_22525): large subunit ribosomal protein L34 [K02914]
  rpmI (PCO85_10275): large subunit ribosomal protein L35 [K02916]
  rpmJ (PCO85_20735): large subunit ribosomal protein L36 [K02919]
  rplD (PCO85_20835): large subunit ribosomal protein L4 [K02926]
  rplE (PCO85_20780): large subunit ribosomal protein L5 [K02931]
  rplL (PCO85_01390): large subunit ribosomal protein L7/L12 [K02935]
  rplI (PCO85_18460): large subunit ribosomal protein L9 [K02939]
  rpsA (PCO85_09210): small subunit ribosomal protein S1 [K02945]
  rpsK (PCO85_20725): small subunit ribosomal protein S11 [K02948]
  rpsL (PCO85_20865): small subunit ribosomal protein S12 [K02950]
  rpsM (PCO85_20730): small subunit ribosomal protein S13 [K02952]
  rpsN (PCO85_20775): small subunit ribosomal protein S14 [K02954]
  rpsO (PCO85_03425): small subunit ribosomal protein S15 [K02956]
  rpsP (PCO85_17450): small subunit ribosomal protein S16 [K02959]
  rpsQ (PCO85_20795): small subunit ribosomal protein S17 [K02961]
  rpsR (PCO85_18465): small subunit ribosomal protein S18 [K02963]
  rpsS (PCO85_20820): small subunit ribosomal protein S19 [K02965]
  rpsB (PCO85_06000): small subunit ribosomal protein S2 [K02967]
  rpsT (PCO85_19680): small subunit ribosomal protein S20 [K02968]
  rpsU (PCO85_03265): small subunit ribosomal protein S21 [K02970]
  rpsC (PCO85_20810): small subunit ribosomal protein S3 [K02982]
  rpsD (PCO85_20720): small subunit ribosomal protein S4 [K02986]
  rpsE (PCO85_20755): small subunit ribosomal protein S5 [K02988]
  rpsF (PCO85_18475): small subunit ribosomal protein S6 [K02990]
  rpsG (PCO85_20860): small subunit ribosomal protein S7 [K02992]
  rpsH (PCO85_20770): small subunit ribosomal protein S8 [K02994]
  rpsI (PCO85_02025): small subunit ribosomal protein S9 [K02996]
